Phosphatidylglycerol biosynthesis in Roseivivax marinus

Class: Phospholipid metabolism. Proteins placed by automatic annotation (unreviewed entries).

Sub-pathway: phosphatidylglycerol from CDP-diacylglycerol
Step 2 of 2: phosphatidylglycerophosphatase (EC 3.1.3.27). Genes: ATO8_00865 (W4HQP8)
  a 1,2-diacyl-sn-glycero-3-phospho-(1'-sn-glycero-3'-phosphate) + H2O = a 1,2-diacyl-sn-glycero-3-phospho-(1'-sn-glycerol) + phosphate [RHEA:33751]
